LOC105171709 targets (part 4 of 4)
Sesamum indicum, PlantRegMap

Method: promoter scan with the factor's binding motif, no further support

Genes with the motif in their promoter, continued:
LOC105163654, LOC105157930, LOC105175441, LOC105159395, LOC105174317, LOC105174039, LOC105179171, LOC105179571, LOC105156261, LOC105177020, LOC105159646, LOC105169395, LOC105178348, LOC105163502, LOC105158609, LOC105156580, LOC105162437, LOC105157081, LOC105178247, LOC105174391, LOC105159569, LOC105164707, LOC105163908, LOC105157855, LOC105164443,
LOC105175878, LOC105161087, LOC105162407, LOC105163509, LOC105160146, LOC105159125, LOC105168665, LOC105164565, LOC105170102, LOC105179414, LOC105159354, LOC105158730, LOC105160584, LOC105172069, LOC105155804, LOC105166656, LOC105156442, LOC105158338, LOC105172690, LOC105180002, LOC105172041, LOC105165411, LOC105173997, LOC105180014, LOC105157312,
LOC105162336, LOC105172027, LOC105165687, LOC105160422, LOC105169647, LOC105174270, LOC105174768, LOC105176835, LOC105156588, LOC105159568, LOC105178047, LOC105169753, LOC105168783, LOC105174428, LOC105155646, LOC105169244, LOC105166771, LOC105168951, LOC105157660, LOC105158271, LOC105169160, LOC105171393, LOC105159738, LOC105166580, LOC105160008,
LOC105179117, LOC105174918, LOC105163400, LOC105168760, LOC105157520, LOC105175168, LOC105179921, LOC105169566, LOC105177446, LOC105158782, LOC105156602, LOC105167159, LOC105169400, LOC105173144, LOC105160566, LOC105167045, LOC105174841, LOC105159484, LOC105163056, LOC105178161, LOC105179729, LOC105159892, LOC105175463, LOC105176097, LOC105160725,
LOC105176325, LOC105160397, LOC105160827, LOC105167909, LOC105170227, LOC105164652, LOC105165042, LOC105167622, LOC105162286, LOC105160733, LOC105176853, LOC105160590, LOC105161280, LOC105173309, LOC105160721, LOC105156178, LOC105166594, LOC105168251, LOC105177228, LOC105168874, LOC105178241, LOC105172164, LOC105172127, LOC105169047, LOC105172531,
LOC105173221, LOC105161774, LOC105158002, LOC105170451, LOC105170226, LOC105168428, LOC105160851, LOC105175674, LOC105164331, LOC105160204, LOC105170076, LOC105177486, LOC105172916, LOC105170193, LOC105157972, LOC105159257, LOC105162607, LOC105173622, LOC105178212, LOC105178714, LOC105177998, LOC105158724, LOC105177318, LOC105162978, LOC105164666,
LOC105164883, LOC105165188, LOC105166079, LOC105176355, LOC105178188, LOC105157626, LOC105165266, LOC105171426, LOC105158446, LOC105166862, LOC105165775, LOC105172283, LOC105175207, LOC105166349, LOC105161215, LOC105159535, LOC105173179, LOC105178473, LOC105173112, LOC105171285, LOC105169711, LOC105160216, LOC105163192, LOC105164242, LOC105173323,
LOC105169206, LOC105161274, LOC105166773, LOC105174201, LOC105171682, LOC105168256, LOC105155321, LOC105168742, LOC105172211, LOC105166534, LOC105174979, LOC105177565, LOC105167421, LOC105166565, LOC105165474, LOC105170944, LOC105170545, LOC105165179, LOC105170301, LOC105174280, LOC105175737, LOC105160123, LOC105180138, LOC105176957, LOC105168485,
LOC105168515, LOC105159666, LOC105165317, LOC105164646, LOC105156241, LOC105157226, LOC105157969, LOC105170166, LOC105176656, LOC105171295, LOC105160465, LOC105164009, LOC105176038, LOC105170574, LOC105160032, LOC105173222, LOC105166391, LOC105167811, LOC105155985, LOC105162241, LOC105167778, LOC105167044, LOC105179478, LOC105176362, LOC105160109,
LOC105169932, LOC105170687, LOC105161398, LOC105164543, LOC105163832, LOC105157838, TRNAK-UUU, LOC105157246, LOC105178858, LOC105174478, LOC105166844, LOC105176878, LOC105155810, LOC105168859, LOC105170332, LOC105163441, LOC105176506, LOC105161403, LOC105173671, LOC105155902, LOC105162569, LOC105170310, LOC105176032, LOC105172086, LOC105172517,
LOC105158664, LOC105163899, LOC105160991, LOC105170613, LOC105166326, LOC105170238, LOC105161822, LOC105171046, LOC105162192, LOC105163276, LOC105172000, LOC105166204, LOC105158286, LOC105168716, LOC105158455, LOC105180079, LOC105176644, LOC105171168, LOC105177236, LOC105155569, LOC105155917, LOC105156960, LOC105172315, LOC105178776, LOC105155383,
LOC105157228, LOC105170525, LOC105176945, LOC105176928, LOC105167601, LOC105171544, LOC105167669, LOC105164546, LOC105162620, LOC105163647, LOC105160165, LOC105164174, LOC105175795, LOC105172817, LOC105172446, LOC105165517, LOC105168431, LOC105172808, LOC105163099, LOC105165150, LOC105163758, LOC105173871, LOC105164194, LOC105155836, LOC105167296,
LOC105156345, LOC105163479, LOC105171376, LOC105156965, LOC105169178, LOC105175366, LOC105158326, LOC105173418, LOC105158292, LOC105176110, LOC105160462, LOC105167536, LOC105160023, LOC105179227, LOC105172078, LOC105174098, LOC105169479, LOC105161202, LOC105175393, LOC105165542, LOC105172478, LOC105166555, LOC105158906, LOC105162550, LOC105179813,
LOC105178173, LOC105156288, LOC105168469, LOC105176191, LOC105179248, LOC105176586, LOC105160042, LOC105172383, LOC105166157, LOC105178789, LOC105168438, LOC105161234, LOC105160373, LOC105162077, LOC105166512, LOC105171226, LOC105178574, LOC105170453, LOC105174118, LOC105169992, LOC105159835, LOC105161523, LOC105169207, LOC105171334, LOC105167762,
LOC105168479, LOC105168935, LOC105156127, LOC105166763, LOC105164566, LOC105174394, LOC105179472, LOC105169844, LOC105159163, LOC105155811, LOC105161209, LOC105164988, LOC105169587, LOC105174047, LOC105159508, LOC105170069, LOC105170138, LOC105157997, LOC105178903, LOC105171299, LOC105173474, LOC105169316, LOC105176332, LOC105163538, LOC105170903,
LOC105168612, LOC105171490, LOC105165679, LOC105165730, LOC105169719, LOC105175665, LOC105178619, LOC105164840, LOC105177279, LOC105156540, LOC105157901, LOC105178650, LOC105157793, LOC105168348, LOC105180282, LOC105162814, LOC105179818, LOC105162818, LOC105178802, LOC105162065, LOC105156225, LOC105168755, LOC105163078, LOC105155417, LOC105166932,
LOC105155645, LOC105159123, LOC105178845, LOC105161832, LOC105166494, LOC105171576, LOC105162874, LOC105178436, LOC105172467, LOC105179857, LOC105167208, LOC105175331, LOC105179207, LOC105170362, LOC105175215, LOC105156753, LOC105168370, LOC105172281, LOC105161103, LOC105161866, LOC105156806, LOC105173887, LOC105165385, LOC105164752, LOC105155796,
LOC105163256, LOC105173278, LOC105157639, LOC105159552, LOC105159918, LOC105161719, LOC105169758, LOC105168862, LOC105177989, LOC105179068, LOC105167654, LOC105168540, LOC105166665, LOC105161220, LOC105173632, LOC105164354, LOC105164318, LOC105158787, LOC105177131, LOC105169534, LOC105167917, LOC105172431, LOC105160859, LOC105158933, LOC105169246,
LOC105157178, LOC105170204, LOC105160552, LOC105169575, LOC105160937, LOC105159563, LOC105166643, LOC105175900, LOC105178139, LOC105170136, LOC105156415, LOC105163528, LOC105160273, LOC105173039, LOC105165207, LOC105174732, LOC105160598, LOC105177334, LOC105179535, LOC105175907, LOC105159252, LOC105174601, LOC105168273, LOC105166016, LOC105176626,
LOC105170628, LOC105160514, LOC105159293, LOC105168353, LOC105166536, LOC105157375, LOC105174101, LOC105171710, LOC105176242, LOC105178466, TRNAT-UGU, LOC105166818, LOC105174330, LOC105161366, LOC105162949, LOC105174037, TRNAA-AGC, LOC105176528, LOC105159313, LOC105173449, LOC105178856, LOC105174864, LOC105162453, LOC105161387, LOC105165392,
LOC105157822, LOC105161261, LOC105167332, LOC105158366, LOC105160642, LOC105174697, LOC105157129, LOC105158964, LOC105159899, LOC105159434, LOC105163725, LOC105170886, LOC105177642, LOC105167420, LOC105158669, LOC105157346, LOC105156031, LOC105158384, LOC105159490, LOC105168831, LOC105175135, LOC105174297, LOC105165440, LOC105180086, LOC105177857,
LOC105159961, LOC105166676, LOC105173244, LOC105169782, LOC105159219, LOC105175138, LOC105164572, LOC105169777, LOC105176303, LOC105157469, LOC105175163, LOC105170202, LOC105171953, LOC105163372, LOC105162887, LOC105164952, LOC105168999, LOC105175629, LOC105175353, LOC105176479, LOC105163569, LOC105164158, LOC105173996, LOC105175289, LOC105176041,
LOC105155758, LOC105172872, LOC105172582, LOC105177704, LOC105173040, LOC105170934, LOC105164499, LOC105167284, LOC105160756, LOC105173271, LOC105176052, LOC105159644, LOC105171429, LOC105167984, LOC105166869, LOC105159724, LOC105173031, LOC105167163, LOC105180336, LOC105162106, LOC105169397, LOC105156569, LOC105179902, LOC105174340, LOC105164729,
LOC105163185, LOC105164843, LOC105165811, LOC105169483, LOC105169048, LOC105159209, LOC105176223, LOC105177731, LOC105162420, LOC105158992, LOC105174507, LOC105164721, LOC105160122, LOC105158826, LOC105176403, LOC105171456, LOC105171514, LOC105173774, LOC105170991, LOC105166000, LOC105169676, LOC105160010, LOC105177501, LOC105164744, LOC105164562,
LOC105179164, LOC105178087, LOC105172171, LOC105155632, LOC105175303, LOC105179869, LOC105171039, LOC105178097, LOC105157797, LOC105168266, LOC105168001, LOC105168433, LOC105170878, LOC105179383, LOC105177140, LOC105156742, LOC105157599, LOC105177370, LOC105176766, LOC105171356, LOC105158183, LOC105158275, LOC105173821, LOC105175955, LOC105177383,
LOC105178555, LOC105160602, LOC105168427, LOC105166944, LOC105175950, LOC105178854, LOC105157007, LOC105163009, LOC105172292, LOC105166889, LOC105177202, LOC105162516, LOC105174969, LOC105165940, LOC105174951, LOC105155503, LOC105163900, LOC105173566, LOC105172604, LOC105158152, LOC105158581, LOC105165568, LOC105171091, LOC105156973, LOC105175673,
LOC105162131, LOC105178514, LOC105161868, LOC105166230, LOC105162652, LOC105174700, LOC105158467, LOC105163663, LOC105174395, LOC105167923, LOC105179393, LOC105172469, LOC105161949, LOC105169576, LOC105160548, LOC105177473, LOC105178184, LOC105176102, LOC105170074, LOC105159672, LOC105159697, LOC105157200, LOC105173598, LOC105158440, LOC105160688,
LOC105178110, LOC105179418, LOC105157607, LOC105162034, LOC105164295, LOC105171177, LOC105175140, LOC105171949, LOC105174439, LOC105176613, LOC105161423, LOC105169774, LOC105179135, LOC105162816, LOC105179683, LOC105178178, LOC105173495, LOC105178675, LOC105166116, LOC105177104, LOC105168306, LOC105178131, LOC105163720, LOC105159472, LOC105161629,
LOC105160259, LOC105175813, LOC105170913, LOC105164689, LOC105162273, LOC105172973, LOC105175248, LOC105169348, LOC105176947, LOC105170806, LOC105160557, TRNAG-UCC, LOC105165870, LOC105177343, LOC105156026, LOC105170216, LOC105163045, LOC105173545, LOC105166219, LOC105159573, LOC105157109, LOC105165780, LOC105169081, LOC105171998, LOC105168991,
LOC105161294, LOC105177625, LOC105163907, LOC105176445, LOC105172359, LOC105179632, LOC105162798, LOC105161152, LOC105172642, LOC105171487, LOC105159112, LOC105155745, LOC105174179, LOC105165203, LOC105167764, LOC105179074, LOC105169505, LOC105172011, LOC105174291, LOC105161716, LOC105161565, LOC105160563, LOC105164385, LOC105165981, LOC105156983,
LOC105172960, LOC105175969, LOC105155447, LOC105170594, LOC105169614, LOC105156213, LOC105174684, LOC105160685, LOC105157943, LOC105168948, LOC105173358, LOC105174930, LOC105168915, LOC105162842, LOC105179629, LOC105176287, LOC105170577, LOC105161758, LOC105170653, LOC105159682, LOC105166271, LOC105158799, LOC105162181, LOC105169194, LOC105157439,
LOC105164985, LOC105172408, LOC105155565, LOC105172454, LOC105169756, LOC105157315, LOC105161557, LOC105169412, LOC105161192, LOC105166030, LOC105155765, LOC105174476, LOC105163298, LOC105176336, LOC105174352, LOC105167366, LOC105177349, LOC105161578, LOC105174933, LOC105176127, LOC105160587, LOC105165845, LOC105158850, LOC105162490, LOC105167180,
LOC105156917, LOC105155505, LOC105174709, LOC105173063, LOC105180283, LOC105172206, LOC105162636, LOC105164531, LOC105167797, LOC105174624, LOC105168815, LOC105170785, LOC105161905, LOC105178246, LOC105163780, LOC105155526, LOC105161581, LOC105176128, LOC105157694, LOC105158831, LOC105179538, LOC105166058, LOC105160920, LOC105179447, LOC105160493,
LOC105164533, LOC105176155, LOC105176706, LOC105155739, LOC105175230, LOC105175664, LOC105169179, LOC105173227, LOC105168063, LOC105164816, LOC105179956, LOC105168553, LOC105160578, LOC105169892, LOC105155640, LOC105155487, LOC105161972, LOC105174875, LOC105159759, LOC105177590, LOC105175431, LOC105170643, LOC105162433, LOC105177487, LOC105177451,
LOC105166332, LOC105164239, LOC105178082, LOC105169624, LOC105157379, LOC105163635, LOC105159244, LOC105170940, LOC105165772, LOC105161363, LOC105165691, LOC105157779, LOC105164631, LOC105165472, LOC105161778, LOC105167172, LOC105169302, LOC105163640, LOC105178257, LOC105170739, LOC105160030, LOC105155188, LOC105164505, LOC105169217, LOC105160527,
LOC105178113, LOC105157118, LOC105179235, LOC105169295, LOC105164162, LOC105163432, LOC105169874, LOC105165613, LOC105155198, LOC105165382, LOC105167793, LOC105176402, LOC105156358, LOC105176820, LOC105165468, LOC105164856, LOC105169344, LOC105160941, LOC105156027, LOC105179376, LOC105164477, LOC105168144, LOC105173813, LOC105157028, LOC105170409,
LOC105176162, LOC105172300, LOC105159187, LOC105161183, LOC105178227, LOC105172196, LOC105177926, LOC105161085, LOC105170431, LOC105180051, LOC105161033, LOC105172385, LOC105159812, LOC105157957, LOC105160593, LOC105167161, LOC105162735, LOC105172884, LOC105171747, LOC105161382, LOC105170837, LOC105163642, LOC105156093, LOC105158146, LOC105156817,
LOC105172912, LOC105168478, LOC105161960, LOC105177941, LOC105165485, LOC105157787, LOC105167192, LOC105168271, LOC105179527, LOC105179005, LOC105159412, LOC105168259, LOC105180148, LOC105164827, LOC105166506, LOC105160449, LOC105179972, LOC105168030, LOC105159807, LOC105163825, LOC105165978, LOC105165182, LOC105166839, LOC105162302, LOC105171689,
LOC105158758, LOC105164222, LOC105170589, LOC105158628, LOC105162207, LOC105174950, LOC105159836, LOC105168320, LOC105170049, LOC105178743, LOC105176461, LOC105160317, LOC105177548, LOC105171734, LOC105172807, LOC105170351, LOC105158217, LOC105158771, LOC105169616, LOC105161524, LOC105176219, LOC105172608, LOC105160133, LOC105155781, LOC105168789,
LOC105156609, LOC105171939, LOC105178294, LOC105160739, LOC105162545, LOC105169209, LOC105157462, LOC105165066, LOC105178142, LOC105157916, LOC105161528, LOC105170247, LOC105160507, LOC105157904, LOC105165778, LOC105169427, LOC105169925, LOC105174853, LOC105155914, LOC105159843, LOC105175548, LOC105171213, LOC105170340, LOC105157894, LOC105177358,
LOC105160524, LOC105164844, LOC105158577, LOC105174922, LOC105162026, LOC105166602, LOC105169771, LOC105158969, LOC105173304, LOC105173447, LOC105167750, LOC105172420, LOC105164212, LOC105155884, LOC105159070, LOC105163237, LOC105158789, LOC105160233, LOC105170612, LOC105173272, LOC105177522, LOC105172020, LOC105171539, LOC105167607, LOC105158619,
LOC105156584, LOC105179422, LOC105167247, LOC105158822, LOC105157920, LOC105156314, LOC105155849, LOC105167431, LOC105171224, LOC105171438, LOC105158498, LOC105177014, LOC105171650, LOC105165906, LOC105157905, LOC105162237, LOC105169138, LOC105168318, LOC105165748, LOC105168769, LOC105162187, LOC105178694, LOC105173055, LOC105158800, LOC105173574,
LOC105160364, LOC105178469, LOC105175553, LOC105160406, LOC105161290, LOC105170271, LOC105166592, LOC105175287, LOC105177882, LOC105156343, LOC105163280, LOC105165464, LOC105164796, LOC105175477, LOC105173050, LOC105177305, LOC105172707, LOC105156211, LOC105175721, LOC105155824, LOC105155180, LOC105161786, LOC105172607, LOC105155814, LOC105158236,
LOC105159498, LOC105160161, LOC105164753, LOC105160960, LOC105155716, LOC105174935, LOC105157437, LOC105167226, LOC105177690, LOC105168417, LOC105163839, LOC105157637, LOC105157867, LOC105178248, LOC105172902, LOC105168390, LOC105172797, LOC105155367, LOC105163878, LOC105172783, LOC105162428, LOC105164835, LOC105168837, LOC105166999, LOC105178403,
LOC105170710, LOC105159576, LOC105159161, LOC105175873, LOC105176960, LOC105179576, LOC105175518, LOC105169879, LOC105156120, LOC105156608, LOC105165156, LOC105165723, LOC105156708, LOC105167388, LOC105165314, LOC105173233, LOC105173229, LOC105167297, LOC105156104, LOC105161328, LOC105169797, LOC105157242, LOC105177285, LOC105167568, LOC105171497,
LOC105178379, LOC105173453, LOC105169240, LOC105160559, LOC105160855, LOC105175325, LOC105166877, LOC105170132, LOC105156732, LOC105179754, LOC105166950, LOC105170508, LOC105172513, LOC105179130, LOC105158459, LOC105171535, LOC105159625, LOC105173701, LOC105166523, LOC105162213, LOC105172453, LOC105158222, LOC105156029, LOC105166733, LOC105177240,
LOC105168426, LOC105177378, LOC105171230, LOC105178865, LOC105172543, LOC105160555, LOC105161966, LOC105169152, LOC105175379, LOC105161301, LOC105159999, LOC105161516, LOC105161451, LOC105178393, LOC105165487, LOC105158085, LOC105163850, LOC105170117, LOC105159690, LOC105178317, LOC105156282, LOC105156526, LOC105163007, LOC105173225, LOC105177467,
LOC105159392, LOC105179679, LOC105157117, LOC105161003, LOC105174162, LOC105173535, LOC105164468, LOC105158151, LOC105168459, LOC105161435, LOC105169176, LOC105170017, LOC105163302, LOC105157883, LOC105179271, LOC105179540, LOC105164734, LOC105177923, LOC105171968, LOC105158235, LOC105178006, LOC105176637, LOC105177784, LOC105172795, LOC105165226,
LOC105170296, LOC105165268, LOC105163496, LOC105155991, LOC105170275, LOC105172519, LOC105170582, LOC105163296, LOC105168224, LOC105172087, LOC105178286, LOC105167789, LOC105179392, LOC105178936, LOC105174456, LOC105161870, LOC105177900, LOC105178166, LOC105169431, LOC105165797, LOC105167182, LOC105160173, LOC105178532, LOC105174877, LOC105159827,
LOC105170373, LOC105169104, LOC105162451, LOC105157475, LOC105173713, LOC105178850, LOC105161243, LOC105174942, LOC105175829, LOC105174331, LOC105165460, LOC105177915, LOC105171503, LOC105167068, LOC105170393, LOC105168830, LOC105169579, LOC105165717, LOC105175341, LOC105156440, LOC105164097, LOC105157502, LOC105157527, LOC105163041, LOC105161452,
LOC105176142, LOC105172516, LOC105164403, LOC105168674, LOC105176485, LOC105175582, LOC105163222, LOC105160577, LOC105165754, LOC105180105, LOC105173568, LOC105165091, LOC105165463, LOC105164645, LOC105179169, LOC105165920, LOC105174869, LOC105172224, LOC105175946, LOC105166075, LOC105173761, LOC105173546, LOC105174977, LOC105159425, LOC105161590,
LOC105178778, LOC105179745, LOC105175920, LOC105168468, LOC105156060, LOC105164675, LOC105170695, LOC105159487, LOC105160516, LOC105160571, LOC105169256, LOC105179591, LOC105170955, LOC105178904, LOC105179016, LOC105166266, LOC105164665, LOC105162822, LOC105168549, LOC105168414, LOC105162679, LOC105160041, LOC105170671, LOC105162916, LOC105159264,
LOC105165119, LOC105168094, LOC105166273, LOC105167215, LOC105169426, LOC105168304, LOC105165544, LOC105178219, LOC105178326, LOC105165784, LOC105180106, LOC105176307, LOC105170748, LOC105168986, LOC105161420, LOC105163407, LOC105164310, LOC105174957, LOC105164959, LOC105162889, LOC105156947, LOC105160309, LOC105178481, LOC105180050, LOC105159645,
LOC105168590, LOC105173570, LOC105173594, LOC105175520, LOC105172623, LOC105170770, LOC105157603, LOC105161951, LOC105167370, LOC105174746, LOC105159550, LOC105180370, LOC105179069, LOC105176317, LOC105174177, LOC105178225, LOC105168205, LOC105166019, LOC105178983, LOC105159350, LOC105179716, LOC105156134, LOC105160681, LOC105172324, LOC105161130,
LOC105165118, LOC105162693, LOC105167724, LOC105156167, LOC105156153, LOC105178565, LOC105162296, LOC105159330, LOC105169584, LOC105173279, LOC105171195, LOC105155959, LOC105161270, LOC105177852, LOC105173091, LOC105157352, LOC105178889, LOC105170899, LOC105166186, LOC105160205, LOC105168533, LOC105174194, LOC105158867, LOC105164842, LOC105175090,
LOC105170441, LOC105165812, LOC105159833, LOC105169065, LOC105163443, LOC105167862, LOC105173898, LOC105169896, LOC105171058, LOC105165854, LOC105171738, LOC105178487, LOC105162843, LOC105164049, LOC105161354, LOC105160713, LOC105163859, LOC105168535, LOC105165430, LOC105177280, LOC105161776, LOC105171780, LOC105159134, LOC105156828, LOC105169683,
LOC105158941, LOC105172661, LOC105160706, LOC105159184, LOC105161746, LOC105164629, LOC105178576, LOC105167785, LOC105179588, LOC105163308, LOC105174168, LOC105156629, LOC105171794, LOC105179466, LOC105172654, LOC105167437, LOC105164391, LOC105170689, LOC105168364, LOC105173300, LOC105172302, LOC105161945, LOC105169311, LOC105157951, LOC105175362,
LOC105177587, LOC105174880, LOC105175467, LOC105172978, LOC105168914, LOC105175742, LOC105158898, LOC105167615, LOC105168152, LOC105168496, LOC105157977, LOC105177180, LOC105167740, LOC105176224, LOC105168215, LOC105160481, LOC105175330, LOC105175801, LOC105170520, LOC105163921, LOC105176830, LOC105179105, LOC105155281, LOC105171262, LOC105157484,
LOC105169122, LOC105155844, LOC105162568, LOC105165619, LOC105165197, LOC105163464, LOC105173241, LOC105160808, LOC105156666, LOC105159377, LOC105157614, LOC105156095, LOC105160597, LOC105173560, LOC105179676, LOC105155847, LOC105176320, LOC105162993, LOC105161898, LOC105171599, LOC105172656, LOC105157088, LOC105160363, LOC105173663, LOC105157516,
LOC105161887, LOC105162746, LOC105178231, LOC105176425, LOC105170094, LOC105161807, LOC105165361, LOC105165538, LOC105155938, LOC105162770, LOC105168782, LOC105155230, LOC105176358, LOC105159769, LOC105168450, LOC105169710, LOC105164309, LOC105164098, LOC105156999, LOC105169790, LOC105167165, LOC105167311, LOC105171714, LOC105156047, LOC105178787,
LOC105158943, LOC105156819, LOC105158205, LOC105177572, LOC105164074, LOC105170637, LOC105176540, LOC105159581, LOC105157467, LOC105157260, LOC105157344, LOC105164132, LOC105168136, LOC105161734, LOC105170726, LOC105175707, LOC105172409, LOC105169582, LOC105165075, LOC105156574, LOC105173541, LOC105173498, LOC105178258, LOC105161349, LOC105173319,
LOC105156016, LOC105178546, LOC105180354, LOC105170799, LOC105173288, LOC105170259, LOC105172748, LOC105175986, LOC105169258, LOC105158549, LOC105176121, LOC105176930, LOC105172882, LOC105158001, LOC105169423, LOC105173986, LOC105166445, LOC105155853, LOC105170473, LOC105170854, LOC105173947, LOC105177396, LOC105178992, LOC105168161, LOC105177716,
LOC105179212, LOC105163433, LOC105166320, LOC105162744, LOC105165528, LOC105157514, LOC105161812, LOC105155443, LOC105165684, LOC105177328, LOC105164419, LOC105170733, LOC105163709, LOC105172003, LOC105168238, LOC105163049, LOC105179435, LOC105161555, LOC105163672, LOC105155369, LOC105176722, LOC105178028, LOC105167714, LOC105159911, LOC105167272,
LOC105170496, LOC105168111, LOC105173771, LOC105171165, LOC105164745, LOC105157389, LOC105179671, LOC105162032, LOC105164671, LOC105169574, LOC105175528, LOC105159932, LOC105175683, LOC105167054, LOC105177165, LOC105178287, LOC105157187, LOC105158801, LOC105173891, LOC105163132, LOC105175970, LOC105168114, LOC105172474, LOC105156327, LOC105161973,
LOC105173896, LOC105176105, LOC105179549, LOC105174600, LOC105175810, LOC105175722, LOC105172053, LOC105162091, LOC105158602, LOC105176642, LOC105165126, LOC105176216, LOC105158287, LOC105167254, LOC105161964, LOC105171280, LOC105163392, LOC105159694, LOC105171936, LOC105167025, LOC105166776, LOC105167030, LOC105166278, LOC105167781, LOC105158067,
LOC105169863, TRNAG-CCC, LOC105165135, LOC105179186, LOC105161350, LOC105175975, LOC105174876, LOC105160712, LOC105166405, LOC105160677, LOC105162536, LOC105176220, LOC105177271, LOC105168429, LOC105179687, LOC105162375, LOC105166936, LOC105166095, LOC105180350, LOC105157383, LOC105178883, LOC105164504, LOC105164180, LOC105163329, LOC105155951,
LOC105163879, LOC105162727, LOC105168372, LOC105177902, LOC105157111, LOC105166195, LOC105160058, LOC105170828, LOC105169245, LOC105163607, LOC105162681, LOC105164873, LOC105176936, LOC105173655, LOC105165335, LOC105172766, LOC105180098, LOC105159512, LOC105155952, LOC105177976, LOC105173075, LOC105179774, LOC105179027, LOC105164168, LOC105157586,
LOC105170366, LOC105173140, LOC105168397, LOC105163722, LOC105172523, LOC105169795, LOC105163248, LOC105169955, LOC105163591, LOC105171705, LOC105179508, LOC105177097, LOC105169362, LOC105174110, LOC105179083, LOC105167359, LOC105166104, LOC105162987, LOC105172356, LOC105167967, LOC105158472, LOC105171003, LOC105166090, LOC105160654, LOC105158773,
LOC105162462, LOC105169637, LOC105170335, LOC105155539, LOC105157004, LOC105159022, LOC105156625, LOC105170553, LOC105176728, LOC105159533, LOC105173321, LOC105170595, LOC105155826, LOC105155525, LOC105160321, LOC105166431, LOC105155504, LOC105156945, LOC105156676, LOC105173591, LOC105161953, LOC105163687, LOC105159276, LOC105172893, LOC105160599,
LOC105155262, LOC105176991, LOC105156465, LOC105169166, LOC105168920, LOC105163138, LOC105161203, LOC105165792, LOC105180083, LOC105177042, LOC105172085, LOC105166803, LOC105160442, LOC105160496, LOC105155578, LOC105179243, LOC105177496, LOC105173076, LOC105177593, LOC105162974, LOC105167729, LOC105170241, LOC105175850, LOC105163417, LOC105176118,
LOC105171245, LOC105162477, LOC105170744, LOC105155657, LOC105170959, LOC105169617, LOC105176101, LOC105162095, LOC105174139, LOC105177617, LOC105177498, LOC105170152, LOC105161273, LOC105156719, LOC105164813, LOC105169888, LOC105169078, LOC105157955, LOC105165688, LOC105159111, LOC105177660, LOC105165372, LOC105178397, LOC105166304, LOC105167218,
LOC105175050, LOC105161108, LOC105161831, LOC105163852, LOC105179118, LOC105155610, LOC105158401, LOC105160984, LOC105162424, LOC105162532, LOC105164960, LOC105159717, LOC105172222, LOC105156423, LOC105160696, LOC105177166, LOC105164926, LOC105160302, LOC105164261, LOC105177021, LOC105178566, LOC105156837, LOC105178401, LOC105170422, LOC105162138,
LOC105172010, LOC105177527, LOC105169261, LOC105179280, LOC105163478, LOC105167361, LOC105173952, LOC105158670, LOC105160880, LOC105163659, LOC105162839, LOC105160287, LOC105177220, LOC105175474, LOC105179384, LOC105166874, LOC105167331, LOC105172871, LOC105169694, LOC105177449, LOC105164337, LOC105179421, LOC105167617, LOC105176933, LOC105162561,
LOC105174867, LOC105166546, LOC105174795, LOC105175560, LOC105158457, LOC105163466, LOC105175430, LOC105157676, LOC105159654, LOC105156438, LOC105178939, LOC105178720, LOC105161833, LOC105179451, LOC105174028, LOC105180193, LOC105163771, LOC105171914
